A KEGG organism pathway
Organism: Streptomyces malaysiensis HNM0141 (Prokaryotes > Bacteria > Actinomycetota > Streptomyces)
Genes are placed on KEGG's reference pathway by orthology. The organism may not use every step.

[Reactions]
  L-4-Hydroxyphenylglycine + L-Arginine + L-Serine => Nocardicin G. 5 ATP + 3 L-4-Hydroxyphenylglycine + L-Arginine + L-Serine + H2O <=> 5 AMP + 5 Diphosphate + Nocardicin G + L-4-Hydroxyphenylglycyl-L-arginine (R10880). Catalysed by MbtH protein: I1A49_04810, I1A49_36870, I1A49_42465, I1A49_44245, I1A49_47080.
  L-Aspartate => 4-Phospho-L-aspartate. ATP + L-Aspartate <=> ADP + 4-Phospho-L-aspartate (R00480, EC 2.7.2.4). Catalysed by aspartate kinase: I1A49_22320, I1A49_42205.
  Sulfate => Adenylyl sulfate. ATP + Sulfate <=> Diphosphate + Adenylyl sulfate (R00529, EC 2.7.7.4). Catalysed by sulfate adenylyltransferase subunit 1: I1A49_33705; sulfate adenylyltransferase subunit 2: cysD (I1A49_33710).
  Pyruvate + L-Aspartate 4-semialdehyde => (2S,4S)-4-Hydroxy-2,3,4,5-tetrahydrodipicolinate. L-Aspartate 4-semialdehyde + Pyruvate <=> (2S,4S)-4-Hydroxy-2,3,4,5-tetrahydrodipicolinate + H2O (R10147, EC 4.3.3.7). Catalysed by 4-hydroxy-tetrahydrodipicolinate synthase: I1A49_00600, I1A49_02750, I1A49_12365, dapA (I1A49_32045), I1A49_35395, I1A49_45430.
  (2S,4S)-4-Hydroxy-2,3,4,5-tetrahydrodipicolinate => 2,3,4,5-Tetrahydrodipicolinate. 2,3,4,5-Tetrahydrodipicolinate + NAD+ + H2O <=> (2S,4S)-4-Hydroxy-2,3,4,5-tetrahydrodipicolinate + NADH + H+ (R04198, EC 1.17.1.8). Catalysed by 4-hydroxy-tetrahydrodipicolinate reductase: I1A49_32020.
  (2S,4S)-4-Hydroxy-2,3,4,5-tetrahydrodipicolinate => 2,3,4,5-Tetrahydrodipicolinate. 2,3,4,5-Tetrahydrodipicolinate + NADP+ + H2O <=> (2S,4S)-4-Hydroxy-2,3,4,5-tetrahydrodipicolinate + NADPH + H+ (R04199, EC 1.17.1.8). Catalysed by 4-hydroxy-tetrahydrodipicolinate reductase: I1A49_32020.
  L-Tyrosine + 4-Hydroxyphenylglyoxylate => L-4-Hydroxyphenylglycine + 3-(4-Hydroxyphenyl)pyruvate. 4-Hydroxyphenylglyoxylate + L-Tyrosine <=> L-4-Hydroxyphenylglycine + 3-(4-Hydroxyphenyl)pyruvate (R06626, EC 2.6.1.103). Catalysed by (S)-3,5-dihydroxyphenylglycine transaminase: I1A49_42605.
  (S)-4-Hydroxymandelate => 4-Hydroxyphenylglyoxylate. (S)-4-Hydroxymandelate + Oxygen <=> 4-Hydroxyphenylglyoxylate + Hydrogen peroxide (R06633, EC 1.1.3.46). Catalysed by 4-hydroxymandelate oxidase: I1A49_05315.

[Other genes on the map]
  I1A49_17160: aspartate-semialdehyde dehydrogenase [K00133; EC 1.2.1.11]
  I1A49_22315: aspartate-semialdehyde dehydrogenase [K00133; EC 1.2.1.11]

The pathway described above: Monobactam biosynthesis - Streptomyces malaysiensis HNM0141
KEGG pathway ssoi00261
Class: Metabolism > Biosynthesis of other secondary metabolites
